Anaplerotic Reactions in Ferrimonas kyonanensis DSM 18153
Subsystem of EMBL GEMs Ferrimonas kyonanensis DSM 18153, a genome-scale metabolic model of Ferrimonas kyonanensis DSM 18153. It holds 7 reactions and 10 genes.
The model file names no subsystems; reactions are grouped by the subsystem or pathway that their identifiers have in BiGG, VMH, KEGG or MetaCyc, so a group may be only a fragment of its pathway.

1. Isocitrate lyase (ICL), EC 4.1.3.1
   Isocitrate → Glyoxylate + Succinate  (cytosol)
   Genes: WP_028114075.1

2. Malate synthase (MALS), EC 2.3.3.9
   Acetyl-CoA + Glyoxylate + H2O → CoA + H+ + L-Malate  (cytosol)
   Genes: WP_051252819.1

3. Malic enzyme (NAD) (ME1), EC 1.1.1.39
   L-Malate + NAD+ → CO2 + NADH + Pyruvate  (cytosol)
   Genes: WP_028111409.1 or WP_028112035.1

4. Inorganic diphosphatase (PPA), EC 3.6.1.1
   H2O + Diphosphate → H+ + 2 Phosphate  (cytosol)
   Genes: WP_028113849.1 or WP_028114085.1 or WP_028114463.1 or WP_028114615.1

5. Inorganic triphosphatase (PPA2), EC 3.6.1.25
   H2O + Inorganic triphosphate → H+ + Phosphate + Diphosphate  (cytosol)
   Genes: WP_028113849.1 or WP_028114085.1

6. Phosphoenolpyruvate carboxylase (PPC), EC 4.1.1.31
   CO2 + H2O + Phosphoenolpyruvate → H+ + Oxaloacetate + Phosphate  (cytosol)
   Genes: WP_028112789.1

7. Phosphoenolpyruvate carboxykinase (PPCK), EC 4.1.1.49
   ATP + Oxaloacetate → ADP + CO2 + Phosphoenolpyruvate  (cytosol)
   Genes: WP_028112667.1

Genes: WP_028114075.1, WP_051252819.1, WP_028111409.1, WP_028112035.1, WP_028113849.1, WP_028114085.1, WP_028114463.1, WP_028114615.1, WP_028112789.1, WP_028112667.1